KBase model GCF_000328665.1, a genome-scale metabolic model of Methanomethylovorans hollandica DSM 15978: subsystems with one or two reactions
The model file names no subsystems; reactions are grouped by the subsystem or pathway that their identifiers have in BiGG, VMH, KEGG or MetaCyc, so a group may be only a fragment of its pathway.

Phenylalanine metabolism
- H2O + H+ + 2-Phenylacetamide ⇌ NH3 + PACT in the cytosol. 2-phenylacetamide amidohydrolase (EC 3.5.1.4), encoded by METHO_RS07635.
- 2-Oxoglutarate + L-Phenylalanine ⇌ L-Glutamate + Phenylpyruvate in the cytosol. L-Phenylalanine:2-oxoglutarate aminotransferase (EC 2.6.1.1, 2.6.1.5, 2.6.1.57), encoded by hisC [METHO_RS02205].

Transport, extracellular
- L-Proline [extracellular space] + Na+ [extracellular space] ⇌ L-Proline [cytosol] + Na+ [cytosol]. Na+/Proline-L symporter, encoded by METHO_RS04655 and METHO_RS04650.
- Ca2+ [extracellular space] + H+ [cytosol] → Ca2+ [cytosol] + H+ [extracellular space]. calcium transport in/out via proton antiporter (EC 2.A.19.-.-), no gene assigned.

Cysteine Metabolism
- H2S2O3 + O-Acetyl-L-serine + trdrd → Acetate + H+ + Sulfite + L-Cysteine + trdox in the cytosol. O3-acetyl-L-serine:thiosulfate 2-amino-2-carboxyethyltransferase (reducing, L-cysteine-forming) (EC 2.5.1.47, 2.5.1.49), encoded by cysK [METHO_RS02905].

Oxidative Phosphorylation
- NADH + H+ + Menaquinone 8 → NAD + Menaquinol 8 in the cytosol. NADH dehydrogenase (menaquinone-8 & 0 protons) (EC 1.6.5.3), encoded by METHO_RS05620.
- NADH + H+ + 2-Demethylmenaquinone 8 → NAD + 2-Demethylmenaquinol 8 in the cytosol. quinone reductase (EC 1.6.5.2, 1.6.5.3), encoded by METHO_RS05620.

Transport, Vacuolar
- H2O [cytosol] → H2O [extracellular space]. H2Ot5, no gene assigned.
- L-Lysine [cytosol] + H+ [extracellular space] ⇌ L-Lysine [extracellular space] + H+ [cytosol]. L-lysine transport out via proton antiport reversible, encoded by METHO_RS06105 and METHO_RS03160.

Purine and Pyrimidine Biosynthesis
- S-Dihydroorotate + Menaquinone 8 → Orotate + Menaquinol 8 in the cytosol. dihydroorotic acid (menaquinone-8) (EC 1.3.3.1), encoded by METHO_RS03960 and METHO_RS03965.

Peptidoglycan Metabolism
- ATP + NH3 + Undecaprenyl-diphospho-N-acetylmuramoyl-(N-acetylglucosamine)-L-alanyl-D-glutamyl-L-lysyl-D-alanyl-D-alanine → ADP + Phosphate + H+ + Undecaprenyl-diphospho-N-acetylmuramoyl-(N-acetylglucosamine)-L-alanyl-D-glutaminyl-L-lysyl-D-alanyl-D-alanine in the cytosol. Undecaprenyl-diphospho-N-acetylmuramoyl-(N-acetylglucosamine)- (EC 6.3.1.2), encoded by glnA [METHO_RS01515] and glnA [METHO_RS01485].

Aminobenzoate degradation
- H2O + Benzamide → NH3 + Benzoate in the cytosol. Acylamide aminohydrolase (EC 3.5.1.4), encoded by METHO_RS07635.
- H2O + 4-Nitrophenyl phosphate → Phosphate + PNP in the cytosol. 4-Nitrophenyl phosphate phosphohydrolase (EC 3.1.3.1, 3.1.3.2, 3.1.3.41), encoded by METHO_RS00500.

Synthesis and degradation of ketone bodies
- H2O + Acetyl-CoA + Acetoacetyl-CoA → CoA + H+ + HMG-CoA in the cytosol. acetyl-CoA:acetoacetyl-CoA C-acetyltransferase (thioester-hydrolysing, carboxymethyl-forming) (EC 2.3.3.10, 4.1.3.5), encoded by METHO_RS11405.

Pentose and glucuronate interconversions
- UTP + Glucose-1-phosphate ⇌ PPi + UDP-glucose in the cytosol. UTP:alpha-D-glucose-1-phosphate uridylyltransferase (EC 2.7.7.9), encoded by METHO_RS02385.

superpathway of chorismate metabolism
- H2O + GTP → Formate + H+ + 7,8-Dihydroneopterin 3'-triphosphate in the cytosol. GTP 7,8-8,9-dihydrolase (EC 3.5.4.16), encoded by mptA [METHO_RS01435].
- 1-4-Dihydroxy-2-naphthoate + Farnesylfarnesylgeraniol → CO2 + PPi + 2-Demethylmenaquinol 8 in the cytosol. 1,4-dihydroxy-2-naphthoate octaprenyltransferase (EC 2.5.1.74), no gene assigned.

Lysine degradation
- 2-Oxo-6-aminocaproate → H2O + H+ + delta1-Piperideine-2-carboxylate in the cytosol. 6-Amino-2-oxohexanoate cyclation, no gene assigned.

Oxidoreduction of electron transfer metabolites
- NADH [cytosol] + 4.5 H+ [cytosol] + Ubiquinone-8 [cytosol] ⇌ NAD [cytosol] + 3.5 H+ [extracellular space] + Ubiquinol-8 [cytosol]. NADH dehydrogenase (ubiquinone-8 & 3.5 protons) (EC 1.6.5.3), encoded by fpoN [METHO_RS06880] and fpoD [METHO_RS06920] and fpoH [METHO_RS06915] and fpoM [METHO_RS06885] and fpoL [METHO_RS06890] and METHO_RS06905 and fpoB [METHO_RS06930] and fpoK [METHO_RS06895].

Starch and sucrose metabolism
- beta-D-Glucose 1-phosphate ⇌ beta-D-Glucose 6-phosphate in the cytosol. beta-D-Glucose 1-phosphate 1,6-phosphomutase (EC 5.4.2.6), encoded by METHO_RS08470 and METHO_RS04775 and METHO_RS08145.

rubber biosynthesis
- Isopentenyldiphosphate + Farnesyldiphosphate → PPi + H+ + trans,trans,cis-Geranylgeranyl diphosphate in the cytosol. Farnesyl diphosphate:Isopentenyl diphosphate farnesyl cistransferase (EC 2.5.1.-), encoded by METHO_RS00520.

Carbon fixation in photosynthetic organisms
- H2O + CO2 + D-Ribulose 1,5-bisphosphate ⇌ 2 H+ + 2 3-Phosphoglycerate in the cytosol. 3-phospho-D-glycerate carboxy-lyase (dimerizing; D-ribulose-1,5-bisphosphate-forming) (EC 4.1.1.39), encoded by METHO_RS09370.
- Phosphate + D-fructose-6-phosphate → H2O + Acetylphosphate + D-Erythrose4-phosphate in the cytosol. D-fructose-6-phosphate D-erythrose-4-phosphate-lyase (adding phosphate; acetyl-phosphate-forming) (EC 4.1.2.22), no gene assigned.

Glutathione metabolism
- H2O + Cys-Gly ⇌ Glycine + L-Cysteine in the cytosol. L-cysteinylglycine dipeptidase (EC 3.4.11.1, 3.4.11.2, 3.4.11.23), encoded by map [METHO_RS00765] or METHO_RS07180 or pepD [METHO_RS05015].
- L-Glutamate + Cys-Gly → H2O + GSH in the cytosol. glutathione gamma-glutamylaminopeptidase (EC 2.3.2.2, 3.4.19.13), no gene assigned.

adenosylcobalamin biosynthesis II (aerobic)
- S-Adenosyl-L-methionine + UroporphyrinogenIII ⇌ S-Adenosyl-homocysteine + H+ + Precorrin 1 in the cytosol. S-adenosyl-L-methionine:uroporphyrinogen-III C-methyltransferase (EC 2.1.1.107), encoded by cobA [METHO_RS08930].
- S-Adenosyl-L-methionine + Precorrin 1 ⇌ S-Adenosyl-homocysteine + Precorrin 2 in the cytosol. S-adenosyl-L-methionine:precorrin-1 C-methyltransferase (EC 2.1.1.107), encoded by cobA [METHO_RS08930].

Butanoate metabolism
- ATP + CoA + Acetoacetate → PPi + AMP + H+ + Acetoacetyl-CoA in the cytosol. Acetoacetate:CoA ligase (AMP-forming) (EC 6.2.1.16), encoded by METHO_RS09110 and METHO_RS11765.

aerobic respiration I (cytochrome c)
- NADH + H+ + Ubiquinone-8 → NAD + Ubiquinol-8 in the cytosol. dihydronicotinamide adenine dinucleotide-coenzyme Q reductase (EC 1.6.5.2, 1.6.5.3, 1.6.5.9), encoded by METHO_RS05620.

Vitamin B6 metabolism
- H2O + 4-(Phosphonooxy)-threonine → Phosphate + 4-Hydroxy-L-threonine in the cytosol. O-Phospho-4-hydroxy-L-threonine phospho-lyase (adding water) (EC 4.2.3.1), encoded by thrC [METHO_RS03170].
- L-Glutamine + Glyceraldehyde3-phosphate + D-Ribulose5-phosphate → 3 H2O + Phosphate + Pyridoxal phosphate + L-Glutamate + H+ in the cytosol. Pyridoxal 5-phosphate synthase, encoded by pdxT [METHO_RS04980] or pdxS [METHO_RS04975].

Benzoate degradation
- H+ + 4-Carboxymuconolactone → CO2 + 3-oxoadipate-enol-lactone in the cytosol. 4-Carboxymuconolactone carboxy-lyase (EC 4.1.1.44), encoded by METHO_RS00385.

Fatty acid elongation
- Acetyl-CoA + Butyryl-CoA ⇌ CoA + 3-Oxohexanoyl-CoA in the cytosol. butanoyl-CoA:acetyl-CoA C-butanoyltransferase (EC 2.3.1.16, 2.3.1.9), encoded by METHO_RS11400.

long-chain fatty acid activation
- ATP + CoA + ocdca ⇌ PPi + AMP + H+ + strcoa in the cytosol. acyl-coenzyme A ligase (EC 6.2.1.3), encoded by METHO_RS09110 and METHO_RS11765.
- ATP + CoA + Myristic acid → PPi + AMP + H+ + Myristoyl-CoA in the cytosol. acyl-coenzyme A ligase (EC 6.2.1.3), encoded by METHO_RS09110 and METHO_RS11765.

Central Metabolism
- CO2 + H+ + Succinyl-CoA + Reducedferredoxin ⇌ CoA + 2-Oxoglutarate + Oxidizedferredoxin in the cytosol. 2-oxoglutarate synthase (rev) (EC 1.2.7.3), encoded by METHO_RS03500 or METHO_RS03495.

Channel-type facilitator
- H+ [extracellular space] + K+ [cytosol] ⇌ H+ [cytosol] + K+ [extracellular space]. potassium transport out via proton antiport (EC 2.A.37.-.-), encoded by (METHO_RS09890 and METHO_RS04565) or trkA [METHO_RS04560].

Styrene degradation
- H2O + Acrylamide → NH3 + Acrylate in the cytosol. AMID5 (EC 3.5.1.4), encoded by METHO_RS07635.

Nucleotide Metabolism
- AMP + Triphosphate ⇌ ADP + PPi in the cytosol. adenylate kinase (Inorganic triphosphate), encoded by METHO_RS09590.

arsenic detoxification (mammals)
- Arsenite [cytosol] ⇌ Arsenite [extracellular space]. arsenite transporter via uniport, encoded by METHO_RS07875.

superpathway of histidine, purine, and pyrimidine biosynthesis
- S-Dihydroorotate + Ubiquinone-8 → Orotate + Ubiquinol-8 in the cytosol. (S)-dihydroorotate:quinone oxidoreductase (EC 1.3.3.1, 1.3.5.2), encoded by METHO_RS03960 and METHO_RS03965.

Transport, Outer Membrane Porin
- K+ [extracellular space] ⇌ K+ [cytosol]. Potassium uptake (EC 1.A.1.-.-), encoded by METHO_RS08910 and METHO_RS06135.

Tryptophan metabolism
- H2O + Indole-3-acetamide → NH3 + Indoleacetate in the cytosol. Indole-3-acetamide amidohydrolase (EC 3.5.1.4), encoded by METHO_RS07635.

Fatty acid activation
- ATP + CoA + octadecenoate → PPi + AMP + Octadecenoyl-CoA in the cytosol. fatty-acid--CoA ligase (octadecenoate), encoded by METHO_RS09110 and METHO_RS11765.

Chloroalkane and chloroalkene degradation
- H2O + NAD + Formaldehyde → NADH + Formate + 2 H+ in the cytosol. Formaldehyde:NAD+ oxidoreductase (EC 1.2.1.46), no gene assigned.

Toluene degradation
- H2O + NADP + p-Hydroxybenzaldehyde → NADPH + 2 H+ + 4-Hydroxybenzoate in the cytosol. 4-Hydroxybenzaldehyde:NADP+ oxidoreductase (EC 1.2.1.7), no gene assigned.

L-lysine biosynthesis I
- Pyruvate + L-Aspartate4-semialdehyde → 2 H2O + H+ + Dihydrodipicolinate in the cytosol. L-Aspartate-4-semialdehyde hydro-lyase (adding pyruvate and cyclizing) (EC 4.2.1.52), no gene assigned.

Lipid A-core biosynthesis (E. coli K-12)
- 3 H+ + kdo2-lipid a + ADP-L-glycero-D-manno-heptose → ADP + heptosyl-kdo2-lipidA in the cytosol. heptosyltransferase I (LPS core synthesis) (EC 2.4.-.-), no gene assigned.
- ADP-L-glycero-D-manno-heptose + heptosyl-kdo2-lipidA → ADP + heptosyl-heptosyl-kdo2-lipidA in the cytosol. heptosyltransferase II (LPS core synthesis) (EC 2.-.-.-), no gene assigned.

Teichoic acid biosynthesis
- Isopentenyldiphosphate + all-trans-Hexaprenyl diphosphate → PPi + H+ + all-trans-Heptaprenyl diphosphate in the cytosol. trans-hexaprenyltranstransferase (EC 2.5.1.-, 2.5.1.30), no gene assigned.

superpathway of (Kdo)2-lipid A biosynthesis
- D-Ribulose5-phosphate → D-Arabinose5-phosphate in the cytosol. D-arabinose-5-phosphate aldose-ketose-isomerase (EC 5.3.1.13), no gene assigned.

Caffeine metabolism
- H2O + NADP + Formaldehyde + XAN → NADPH + O2 + H+ + 1-Methylxanthine in the cytosol. rxn07760 (EC 1.13.12.-), no gene assigned.
- H2O + NADP + Formaldehyde + 1-Methylxanthine → NADPH + O2 + H+ + Theophylline in the cytosol. rxn07766 (EC 1.13.12.-), no gene assigned.

Threonine and Lysine Metabolism
- NADPH + NH3 + 2 H+ + tetrahydrodipicolinate → NADP + meso-2,6-Diaminopimelate in the cytosol. diaminopimelate dehydrogenase, no gene assigned.

superpathway of phospholipid biosynthesis I (bacteria)
- Glycerol-3-phosphate + strcoa → CoA + 1-octadecanoyl-sn-glycerol 3-phosphate in the cytosol. acyl-CoA:sn-glycerol-3-phosphate 1-O-acyltransferase (EC 2.3.1.15), no gene assigned.

Sulfur metabolism
- H2O + Homocysteine → NH3 + H+ + 2-Oxobutyrate + H2S in the cytosol. L-homocysteine hydrogen-sulfide-lyase (deaminating; 2-oxobutanoate-forming) (EC 4.4.1.2), no gene assigned.

L-isoleucine degradation I
- NAD + CoA + 3MOP → NADH + CO2 + 2-Methylbutyryl-CoA in the cytosol. (S)-3-methyl-2-oxopentanoate:NAD+ 2-oxidoreductase (CoA-methylbutanoylating) (EC 1.2.1.-, 1.2.1.25), no gene assigned.

D-Alanine metabolism
- L-Alanine → D-Alanine in the cytosol. alanine racemase (EC 5.1.1.1), no gene assigned.
- ATP + 2 D-Alanine → ADP + Phosphate + H+ + Ala-Ala in the cytosol. D-AlanineD-Alanine ligase (ADP-forming) (EC 6.3.2.4), no gene assigned.

Fatty acid synthesis
- 8 H2O + 16 NADP + 7 CO2 + 7 ACP + Octadecanoyl-ACP → 16 NADPH + 15 H+ + Acetoacetyl-ACP + 7 Malonyl-acyl-carrierprotein- in the cytosol. Fatty acid biosynthesis (n-C18:0), no gene assigned.

Fatty Acid Metabolism
- 2 H2O + NADP + Octadecenoyl-CoA → NADPH + O2 + 2 H+ + strcoa in the cytosol. stearoyl-CoA desaturase (n-C18:0CoA -> n-C18:1CoA), no gene assigned.

Cell Envelope Biosynthesis
- H2O + Tetradecenoyl-CoA → CoA + 2 H+ + tetradecenoate in the cytosol. fatty-acid-CoA thioesterase (tetradecenoate), no gene assigned.
- ATP + ACP + tetradecenoate → PPi + AMP + 2 H+ + Tetradecenoyl-ACP in the cytosol. acyl-[acyl-carrier-protein] synthetase  (n-C14:1) (EC 6.2.1.20), no gene assigned.

L-leucine degradation I
- NAD + CoA + 4MOP → NADH + CO2 + Isovaleryl-CoA in the cytosol. 4-methyl-2-oxopentanoate:NAD+ oxidoreductase (CoA-mehtylpropanoylating) (EC 1.2.1.25), no gene assigned.

Citric Acid Cycle
- Fumarate + 2-Demethylmenaquinol 8 → Succinate + 2-Demethylmenaquinone 8 in the cytosol. fumarate reductase (EC 1.3.99.1), no gene assigned.

Valine, leucine, and isoleucine metabolism
- NAD + 2-Isopropylmalate → NADH + CO2 + 4MOP in the cytosol. 3-isopropylmalate dehydrogenase, no gene assigned.

heptadecane biosynthesis
- ATP + ocdca + ACP → PPi + AMP + 2 H+ + Octadecanoyl-ACP in the cytosol. stearate-[acyl-carrier-protein] ligase (EC 6.2.1.20), no gene assigned.